Solute transport > carrier-mediated transport > CDF superfamily > CaCA family > cation exchanger (NCL/EF-CAX)
Salvia bowleyana, MapMan bin assignment (PLAZA 5.0)

Identifier: 24.2.9.1.4
Parent bin: Solute transport > carrier-mediated transport > CDF superfamily > CaCA family

Genes assigned to this bin (10):
- SalBow7G3574
- SalBow8G0048
- SalBow8G2663
- SalBow7G2542
- SalBow7G4765
- SalBow7G1736
- SalBow7G2911
- SalBow8G2892
- SalBow7G4367
- SalBow8G0695
